MapMan bin: RNA biosynthesis > RNA polymerase II-dependent transcription > transcription co-activation > MEDIATOR complex > tail module > component MED15
Species: Secale cereale
Database: MapMan bin assignment (PLAZA 5.0)
Identifier: 15.3.4.4.3.5
Parent bin: RNA biosynthesis > RNA polymerase II-dependent transcription > transcription co-activation > MEDIATOR complex > tail module

Genes assigned to this bin (10):
- GWHGASIY010863
- GWHGASIY010866
- GWHGASIY010867
- GWHGASIY013164
- GWHGASIY021924
- GWHGASIY036395
- GWHGASIY036397
- GWHGASIY036399
- GWHGASIY039200
- GWHGASIY042048
